Organism: Marinobacter fuscus. Proteins placed by automatic annotation (unreviewed entries).

Other members. Genes: C7H09_01960 (A0A2T1KTG2)

Pathway: nitrate reduction (assimilation) (nitrogen metabolism) in Marinobacter fuscus.
